CTP biosynthesis via salvage pathway in Longibacter salinarum

Class: Pyrimidine metabolism. Proteins placed by automatic annotation (unreviewed entries).

Sub-pathway: CTP from cytidine
Step 1 of 3: uridine/cytidine kinase (EC 2.7.1.48). Genes: udk (CRI94_10430, A0A2A8CWQ6)
  cytidine + ATP = CMP + ADP + H(+) [RHEA:24674]
  uridine + ATP = UMP + ADP + H(+) [RHEA:16825]
